A KEGG organism pathway
Organism: Gynuella sunshinyii (Prokaryotes > Bacteria > other Gammaproteobacteria > Gynuella)
Projected from a reference pathway through KEGG orthologs, so not all of it need apply to this organism.

## Reactions
* 5-Aminopentanoate <=> 5-Oxopentanoate. 5-Aminopentanoate + 2-Oxoglutarate <=> 5-Oxopentanoate + L-Glutamate (R02274, EC 2.6.1.48). Catalysed by 4-aminobutyrate aminotransferase / (S)-3-amino-2-methylpropionate transaminase / 5-aminovalerate transaminase: YC6258_00316.
* 5-Oxopentanoate <=> Glutarate. 5-Oxopentanoate + NAD+ + H2O <=> Glutarate + NADH + H+ (R02401, EC 1.2.1.20). Catalysed by succinate-semialdehyde dehydrogenase / glutarate-semialdehyde dehydrogenase: YC6258_00315.
* Crotonoyl-CoA => (S)-3-Hydroxybutanoyl-CoA. (S)-3-Hydroxybutanoyl-CoA <=> Crotonoyl-CoA + H2O (R03026, EC 4.2.1.17). Catalysed by 3-hydroxyacyl-CoA dehydrogenase / enoyl-CoA hydratase / 3-hydroxybutyryl-CoA epimerase / enoyl-CoA isomerase: YC6258_03325.
* (S)-3-Hydroxybutanoyl-CoA <=> Acetoacetyl-CoA. (S)-3-Hydroxybutanoyl-CoA + NAD+ <=> Acetoacetyl-CoA + NADH + H+ (R01975, EC 1.1.1.35). Catalysed by 3-hydroxyacyl-CoA dehydrogenase / enoyl-CoA hydratase / 3-hydroxybutyryl-CoA epimerase / enoyl-CoA isomerase: YC6258_03325.
* Acetoacetyl-CoA => Acetyl-CoA. 2 Acetyl-CoA <=> CoA + Acetoacetyl-CoA (R00238, EC 2.3.1.9). Catalysed by acetyl-CoA C-acetyltransferase: YC6258_01132.
* D-Lysine <=> 6-Amino-2-oxohexanoate (R13034). Catalysed by D-lysine oxidase: YC6258_00683.
* (R)-2-Hydroxyglutarate <=> 2-Oxoglutarate (R13036, EC 1.1.-.-). Catalysed by (R)-2-hydroxyglutarate dehydrogenase: YC6258_03925.
* [Dihydrolipoyllysine-residue succinyltransferase] S-glutaryldihydrolipoyllysine => Glutaryl-CoA. Glutaryl-CoA + Enzyme N6-(dihydrolipoyl)lysine <=> CoA + [Dihydrolipoyllysine-residue succinyltransferase] S-glutaryldihydrolipoyllysine (R02571, EC 2.3.1.61). Catalysed by 2-oxoglutarate dehydrogenase E2 component (dihydrolipoamide succinyltransferase): YC6258_03335.
* Enzyme N6-(dihydrolipoyl)lysine => Enzyme N6-(lipoyl)lysine. Enzyme N6-(dihydrolipoyl)lysine + NAD+ <=> Enzyme N6-(lipoyl)lysine + NADH + H+ (R07618, EC 1.8.1.4). Catalysed by dihydrolipoyl dehydrogenase: YC6258_03336, YC6258_05375.

The pathway described above: Lysine degradation - Gynuella sunshinyii
KEGG pathway gsn00310
Class: Metabolism > Amino acid metabolism
